Organism: Ehrlichia chaffeensis str. Arkansas. Proteins placed by automatic annotation (unreviewed entries).

Member: 4-hydroxybenzoate polyprenyltransferase (EC 2.5.1.39). Genes: ubiA (ECH_0441, Q2GH24)
  all-trans-octaprenyl diphosphate + 4-hydroxybenzoate = 4-hydroxy-3-(all-trans-octaprenyl)benzoate + diphosphate [RHEA:27782]
Member: 2-methoxy-6-polyprenyl-1,4-benzoquinol methylase (EC 2.1.1.201); demethylmenaquinone methyltransferase (EC 2.1.1.163). Genes: ubiE (ECH_0998, Q2GFJ8)
  a 2-methoxy-6-(all-trans-polyprenyl)benzene-1,4-diol + S-adenosyl-L-methionine = a 5-methoxy-2-methyl-3-(all-trans-polyprenyl)benzene-1,4-diol + S-adenosyl-L-homocysteine + H(+) [RHEA:28286]
  a 2-demethylmenaquinol + S-adenosyl-L-methionine = a menaquinol + S-adenosyl-L-homocysteine + H(+) [RHEA:42640]
Member: 3-demethylubiquinol 3-O-methyltransferase (EC 2.1.1.64); 2-polyprenyl-6-hydroxyphenol methylase (EC 2.1.1.222). Genes: ubiG (ECH_0637, Q2GGI6)
  a 3-demethylubiquinol + S-adenosyl-L-methionine = a ubiquinol + S-adenosyl-L-homocysteine + H(+) [RHEA:44380]
  a 3-(all-trans-polyprenyl)benzene-1,2-diol + S-adenosyl-L-methionine = a 2-methoxy-6-(all-trans-polyprenyl)phenol + S-adenosyl-L-homocysteine + H(+) [RHEA:31411]
Other members. Genes: ubiB (ECH_0840, Q2GFZ7), ECH_0020 (Q2GI79)

Pathway: ubiquinone biosynthesis (cofactor biosynthesis) in Ehrlichia chaffeensis str. Arkansas.
